Organism: Mus musculus (translated from human by orthology)

Regulation collected from pathway and interaction resources:
- Atm (Serine-protein kinase ATM) acts on [this gene product] [SPIKE; PMID 17525332]
- Ar (Androgen receptor) regulates transcription of [this gene product] [HTRIdb; PMID 20610535]
- Binding partners, no direction known: Adora1 [HPRD, SPIKE; PMID 12974671, 16713569]; App [HINT, InnateDB; PMID 21244100, 21832049]; Drd1 [HPRD, SPIKE; PMID 12181426, 16713569]; Drd3 [HPRD, SPIKE; PMID 12181426, 16713569]; Fkbp2 [HPRD, Lit-BM-17, SPIKE; PMID 9531554, 16713569]; Gria1 [HPRD, Lit-BM-17, SPIKE; PMID 11050113, 16713569]; Numa1 [BioGRID, HINT, HPRD, SPIKE; PMID 12239178, 35271311, 16713569]; Sptan1 [HPRD, SPIKE; PMID 12044158, 16713569]; Ywhab [HINT, IntAct, SPIKE; PMID 17353931, 36931259, 17145710]; Ywhag [HINT, IntAct, Lit-BM-17, SPIKE; PMID 17353931, 33961781, 36931259, 20936779, 17145710]; Ywhaq [HINT, IntAct, SPIKE; PMID 17353931, 36931259, 17145710]; Ywhaz [SPIKE; PMID 20936779]

Target: Epb41l2
Identifier: O70318
Protein name: Band 4.1-like protein 2